Organism: Rhodobacter xanthinilyticus. Proteins placed by automatic annotation (unreviewed entries).

Member: phosphogluconate dehydratase (EC 4.2.1.12). Genes: edd (LPB142_06740, A0A1D9MB78)
  6-phospho-D-gluconate = 2-dehydro-3-deoxy-6-phospho-D-gluconate + H2O [RHEA:17277]

Pathway: Entner-Doudoroff pathway (carbohydrate metabolism) in Rhodobacter xanthinilyticus.
